MapMan bin: Redox homeostasis > ascorbate-based redox regulation > ascorbate metabolism > L-galactose biosynthesis pathway > phosphomannose isomerase (PMI)
Species: Oryza sativa ssp. indica
Database: MapMan bin assignment (PLAZA 5.0)
Identifier: 10.5.6.1.1
Parent bin: Redox homeostasis > ascorbate-based redox regulation > ascorbate metabolism > L-galactose biosynthesis pathway

Genes assigned to this bin (3):
- OsR498G0917355600.01
- OsR498G1120467700.01
- OsR498G0100091900.01
